L-tryptophan degradation via kynurenine pathway in Allonocardiopsis opalescens

Class: Amino-acid degradation. Proteins placed by automatic annotation (unreviewed entries).

Sub-pathway: L-kynurenine from L-tryptophan
Step 1 of 2: tryptophan 2,3-dioxygenase (EC 1.13.11.11). Genes: kynA (CLV72_108129, A0A2T0PX53)
  L-tryptophan + O2 = N-formyl-L-kynurenine [RHEA:24536]
